Pathway: Alanine, aspartate and glutamate metabolism - Fructilactobacillus cliffordii
KEGG pathway fcli00250
Organism: Fructilactobacillus cliffordii (Prokaryotes > Bacteria > Bacilli > Fructilactobacillus)
Projected from a reference pathway through KEGG orthologs, so not all of it need apply to this organism.
Class: Metabolism > Amino acid metabolism

[Reactions]
L-Glutamate => L-Glutamine. ATP + L-Glutamate + Ammonia <=> ADP + Orthophosphate + L-Glutamine (R00253, EC 6.3.1.2). Catalysed by glutamine synthetase: glnA (M3M38_02895).
L-Glutamine => Ammonia + L-Glutamate. L-Glutamine + H2O <=> L-Glutamate + Ammonia (R00256, EC 3.5.1.2, 6.3.5.5). Catalysed by carbamoyl-phosphate synthase large subunit: M3M38_00830, carB (M3M38_04240); carbamoyl-phosphate synthase small subunit: M3M38_00835, M3M38_04245; phosphoribosylformylglycinamidine synthase subunit PurQ / glutaminase: purQ (M3M38_05975).
L-Glutamine => Carbamoyl phosphate. 2 ATP + L-Glutamine + HCO3- + H2O <=> 2 ADP + Orthophosphate + L-Glutamate + Carbamoyl phosphate (R00575, EC 6.3.5.5). Catalysed by carbamoyl-phosphate synthase large subunit: M3M38_00830, carB; carbamoyl-phosphate synthase small subunit: M3M38_00835, M3M38_04245.
L-Glutamine => D-Glucosamine 6-phosphate. L-Glutamine + D-Fructose 6-phosphate <=> L-Glutamate + D-Glucosamine 6-phosphate (R00768, EC 2.6.1.16). Catalysed by glutamine---fructose-6-phosphate transaminase (isomerizing): glmS (M3M38_02375).
L-Glutamine => 5-Phosphoribosylamine. 5-Phosphoribosylamine + Diphosphate + L-Glutamate <=> L-Glutamine + 5-Phospho-alpha-D-ribose 1-diphosphate + H2O (R01072, EC 2.4.2.14). Catalysed by amidophosphoribosyltransferase: purF (M3M38_05985).
L-Asparagine => L-Aspartate. L-Asparagine + H2O <=> L-Aspartate + Ammonia (R00485, EC 3.5.1.1). Catalysed by L-asparaginase: M3M38_05590.
L-Aspartate <=> D-Aspartate (R00491, EC 5.1.1.13). Catalysed by aspartate racemase: M3M38_01440.
L-Aspartate <=> L-Asparagine. ATP + L-Aspartate + L-Glutamine + H2O <=> AMP + Diphosphate + L-Asparagine + L-Glutamate (R00578, EC 6.3.5.4). Catalysed by asparagine synthase (glutamine-hydrolysing): asnB (M3M38_05685).
L-Aspartate => N6-(1,2-Dicarboxyethyl)-AMP. GTP + IMP + L-Aspartate <=> GDP + Orthophosphate + N6-(1,2-Dicarboxyethyl)-AMP (R01135, EC 6.3.4.4). Catalysed by adenylosuccinate synthase: M3M38_03640.
N6-(1,2-Dicarboxyethyl)-AMP => Fumarate. N6-(1,2-Dicarboxyethyl)-AMP <=> Fumarate + AMP (R01083, EC 4.3.2.2). Catalysed by adenylosuccinate lyase: purB (M3M38_03630).
L-Aspartate => N-Carbamoyl-L-aspartate. Carbamoyl phosphate + L-Aspartate <=> Orthophosphate + N-Carbamoyl-L-aspartate (R01397, EC 2.1.3.2). Catalysed by aspartate carbamoyltransferase catalytic subunit: M3M38_02105.
N-(L-Arginino)succinate => Fumarate. N-(L-Arginino)succinate <=> Fumarate + L-Arginine (R01086, EC 4.3.2.1). Catalysed by argininosuccinate lyase: argH (M3M38_00775).
